One subsystem of AGORA2 Lachnospiraceae nov ERR1022380, a genome-scale metabolic model of Lachnospiraceae nov ERR1022380, version 2.01: 6 reactions and 10 genes.
Reactions are grouped by the subsystem they have in other AGORA2 strains.

1. D-Fructose 1-Phosphate D-Glyceraldehyde-3-Phosphate-Lyase, EC 4.1.2.13
   D-Fructose 1-phosphate ⇌ Dihydroxyacetone phosphate + D-Glyceraldehyde  (cytoplasm)
   Genes: ERR1022380.contigs.RAST.CDS.1574 or ERR1022380.contigs.RAST.CDS.236 or ERR1022380.contigs.RAST.CDS.2776

2. GDP-D-Mannose Dehydratase, EC 4.2.1.47
   GDP-alpha-D-mannose(2-) → GDP-4-dehydro-6-deoxy-alpha-D-mannose(2-) + H2O  (cytoplasm)
   Genes: ERR1022380.contigs.RAST.CDS.2586

3. Mannose-6-Phosphate Isomerase, EC 5.3.1.8
   D-Mannose 6-phosphate ⇌ D-Fructose 6-phosphate  (cytoplasm)
   Genes: ERR1022380.contigs.RAST.CDS.3193 or ERR1022380.contigs.RAST.CDS.3094

4. D-Sorbitol Dehydrogenase (D-Fructose Producing), EC 1.1.1.14, 1.1.1.15
   NAD+ + D-glucitol → D-Fructose + H+ + NADH  (cytoplasm)
   Genes: ERR1022380.contigs.RAST.CDS.2863

5. Hexokinase (D-Fructose:ATP), EC 2.7.1.1, 2.7.1.4
   ATP + D-Fructose → ADP + D-Fructose 6-phosphate + H+  (cytoplasm)
   Genes: ERR1022380.contigs.RAST.CDS.402 or ERR1022380.contigs.RAST.CDS.474

6. L-sorbose 1-phosphate reductase, EC 1.1.1.-
   NADPH + L-Sorbose 1-phosphate ⇌ NADP+ + D-Sorbitol 6-phosphate  (cytoplasm)
   Genes: ERR1022380.contigs.RAST.CDS.1288

Subsystem: Fructose and mannose metabolism